Vitamin B12 metabolism in Bifidobacterium longum ERR2230133
Subsystem of AGORA2 Bifidobacterium longum ERR2230133, a genome-scale metabolic model of Bifidobacterium longum ERR2230133, version 2.01. It holds 15 reactions.

- ATP + Cobinamide + H+ ⇌ Adenosyl cobinamide + triphosphate(5-) in the cytosol. Cobinamide adenyltransferase (EC 2.5.1.17), no gene assigned. MetaNetX MNXR81868.
- Adenosyl cobinamide + ATP → Adenosyl cobinamide phosphate + ADP + H+ in the cytosol. Adenosyl cobinamide kinase (EC 2.7.1.156), no gene assigned. MetaNetX MNXR81559.
- Adenosyl cobinamide phosphate + GTP + H+ → Adenosine-GDP-cobinamide + Diphosphate in the cytosol. Adenosyl cobinamide phosphate guanyltransferase (EC 2.7.1.156), no gene assigned. MetaNetX MNXR356.
- Adenosine-GDP-cobinamide + N1-(alpha-D-ribosyl)-5,6-dimethylbenzimidazole → Adenosylcobalamin + GMP + H+ in the cytosol. Adenosylcobalamin 5-phosphate synthase (EC 3.1.3.73), no gene assigned. MetaNetX MNXR81563.
- ATP + Cob(I)alamin + H+ ⇌ Adenosylcobalamin + triphosphate(5-) in the cytosol. cob(I)alamin adenosyltransferase (EC 2.5.1.17), no gene assigned. MetaNetX MNXR81874.
- S-Adenosyl-L-methionine + cobalt-precorrin 4 → S-Adenosyl-L-homocysteine + cobalt-precorrin 5 + H+ in the cytosol. precorrin-4 C11-methyltransferase (EC 2.1.1.133), no gene assigned. MetaNetX MNXR68568.
- S-Adenosyl-L-methionine + cobalt-precorrin 5 + H2O → Acetaldehyde + S-Adenosyl-L-homocysteine + cobalt-precorrin 6 + H+ in the cytosol. precorrin-5 C1-methyltransferase (EC 2.1.1.-), no gene assigned. MetaNetX MNXR68569.
- 2 S-Adenosyl-L-methionine + Coproporphyrinogen III → 2 CO2 + 2 5-Deoxyadenosine + 2 L-methionine + Protoporphyrinogen IX in the cytosol. Oxygen Independent coproporphyrinogen-III oxidase (EC 1.3.99.22), no gene assigned. MetaNetX MNXR1273.
- 3 Fumarate + Protoporphyrinogen IX → Protoporphyrin + 3 Succinate in the cytosol. protoporphyrinogen oxidase (anaerobic) (EC 1.3.3.4), no gene assigned. MetaNetX MNXR69778.
- 2 Cob(II)yrinate a,c diamide + NADH → 2 Cob(I)yrinate a,c diamide + H+ + NAD+ in the cytosol. cob(II)yrinic acid a,c-diamide reductase (EC 1.16.8.1), no gene assigned. MetaNetX MNXR71302.
- ATP + L-threonine → ADP + H+ + L-Threonine O-3-phosphate in the cytosol. L threonine kinase (EC 2.7.1.177), no gene assigned. MetaNetX MNXR27465.
- N1-(5-Phospho-alpha-D-ribosyl)-5,6-dimethylbenzimidazole + H2O → phosphate + N1-(alpha-D-ribosyl)-5,6-dimethylbenzimidazole in the cytosol. alpha-ribazole 5-phosphate phosphatase (EC 3.1.3.-), no gene assigned. MetaNetX MNXR4671.
- 2 S-Adenosyl-L-methionine + Uroporphyrinogen III → 2 S-Adenosyl-L-homocysteine + dihydrosirohydrochlorin + H+ in the cytosol. uroporphyrinogen methyltransferase (EC 2.1.1.107), no gene assigned. MetaNetX MNXR5286.
- dihydrosirohydrochlorin + NAD+ → H+ + NADH + sirohydrochlorin in the cytosol. sirohydrochlorin dehydrogenase (NAD) (EC 1.3.1.76, 2.1.1.107), no gene assigned. MetaNetX MNXR69898.
- Fe2+ + sirohydrochlorin → 3 H+ + Siroheme in the cytosol. sirohydrochlorin ferrochelatase (EC 2.1.1.107, 1.3.1.76, 4.99.1.4), no gene assigned. MetaNetX MNXR69900.